Organism: Chlamydomonas reinhardtii
Source: MapMan bin assignment (MapMan 3, JGI v5.5)

Genes assigned to this bin (1):
- CHLRE_06g277200v5 (uncharacterized protein)

MapMan bin: Co-factor and vitamine metabolism > biotin > Diaminopelargonic acid aminotransferase  and dethiobiotin synthetase;secondary metabolism > unspecified
Parent bin: Co-factor and vitamine metabolism > biotin > Diaminopelargonic acid aminotransferase  and dethiobiotin synthetase;secondary metabolism
